Organism: Cenchrus purpureus
Source: MapMan bin assignment (PLAZA 5.0)

Genes assigned to this bin (6):
GWHGAORA005471, GWHGAORA007423, GWHGAORA011260, GWHGAORA040416, GWHGAORA048377, GWHGAORA064999

MapMan bin: Lipid metabolism > lipid droplet-associated activities > lipid droplet biogenesis factor (SEIPIN)
Identifier: 5.9.1
Parent bin: Lipid metabolism > lipid droplet-associated activities
